A KEGG organism pathway
Organism: Thalassotalea psychrophila (Prokaryotes > Bacteria > other Gammaproteobacteria > Thalassotalea)
Genes are placed on KEGG's reference pathway by orthology. The organism may not use every step.
Only part of this genome's gene assignments is listed here.

Reaction sequence 1:
1. GTP => 2,5-Diamino-6-(5-phospho-D-ribosylamino)pyrimidin-4(3H)-one. GTP + 4 H2O <=> Formate + 2,5-Diamino-6-(5-phospho-D-ribosylamino)pyrimidin-4(3H)-one + 2 Orthophosphate (R00425, EC 3.5.4.25). Catalysed by GTP cyclohydrolase II: ribA (RGQ13_08060); 3,4-dihydroxy 2-butanone 4-phosphate synthase / GTP cyclohydrolase II: ribBA (RGQ13_14870).
2. 2,5-Diamino-6-(5-phospho-D-ribosylamino)pyrimidin-4(3H)-one => 5-Amino-6-(5'-phosphoribosylamino)uracil. 2,5-Diamino-6-(5-phospho-D-ribosylamino)pyrimidin-4(3H)-one + H2O <=> 5-Amino-6-(5'-phosphoribosylamino)uracil + Ammonia (R03459, EC 3.5.4.26). Catalysed by diaminohydroxyphosphoribosylaminopyrimidine deaminase / 5-amino-6-(5-phosphoribosylamino)uracil reductase: ribD (RGQ13_14880).
3. 5-Amino-6-(5'-phosphoribosylamino)uracil => 5-Amino-6-(5'-phospho-D-ribitylamino)uracil. 5-Amino-6-(5'-phospho-D-ribitylamino)uracil + NADP+ <=> 5-Amino-6-(5'-phosphoribosylamino)uracil + NADPH + H+ (R03458, EC 1.1.1.193). Catalysed by diaminohydroxyphosphoribosylaminopyrimidine deaminase / 5-amino-6-(5-phosphoribosylamino)uracil reductase: ribD.
4. 5-Amino-6-(5'-phospho-D-ribitylamino)uracil => 5-Amino-6-(1-D-ribitylamino)uracil. 5-Amino-6-(5'-phospho-D-ribitylamino)uracil + H2O <=> 5-Amino-6-(1-D-ribitylamino)uracil + Orthophosphate (R07280, EC 3.1.3.104). Catalysed by FMN hydrolase / 5-amino-6-(5-phospho-D-ribitylamino)uracil phosphatase: RGQ13_17825.
5. New starting compound: D-Ribulose 5-phosphate => L-3,4-Dihydroxybutan-2-one 4-phosphate. D-Ribulose 5-phosphate <=> L-3,4-Dihydroxybutan-2-one 4-phosphate + Formate (R07281, EC 4.1.99.12). Catalysed by 3,4-dihydroxy 2-butanone 4-phosphate synthase / GTP cyclohydrolase II: ribBA.
6. 5-Amino-6-(1-D-ribitylamino)uracil + L-3,4-Dihydroxybutan-2-one 4-phosphate => 6,7-Dimethyl-8-(D-ribityl)lumazine. 5-Amino-6-(1-D-ribitylamino)uracil + L-3,4-Dihydroxybutan-2-one 4-phosphate <=> 6,7-Dimethyl-8-(D-ribityl)lumazine + 2 H2O + Orthophosphate (R04457, EC 2.5.1.78). Catalysed by 6,7-dimethyl-8-ribityllumazine synthase: ribE (RGQ13_14475).
7. 6,7-Dimethyl-8-(D-ribityl)lumazine => Riboflavin. 2 6,7-Dimethyl-8-(D-ribityl)lumazine <=> Riboflavin + 5-Amino-6-(1-D-ribitylamino)uracil (R00066, EC 2.5.1.9). Catalysed by riboflavin synthase: RGQ13_08745, RGQ13_14875.
8. Riboflavin => FMN. ATP + Riboflavin <=> ADP + FMN (R00549, EC 2.7.1.26). Catalysed by riboflavin kinase / FMN adenylyltransferase: ribF (RGQ13_04915).
9. FMN => FAD. ATP + FMN <=> Diphosphate + FAD (R00161, EC 2.7.7.2). Catalysed by riboflavin kinase / FMN adenylyltransferase: ribF.

Further reactions:
FMN => Riboflavin. FMN + H2O <=> Riboflavin + Orthophosphate (R00548, EC 3.1.3.102). Catalysed by FMN hydrolase / 5-amino-6-(5-phospho-D-ribitylamino)uracil phosphatase: RGQ13_17825.
Riboflavin => Reduced riboflavin. Reduced riboflavin + NADP+ <=> Riboflavin + NADPH + H+ (R05707, EC 1.5.1.41). Catalysed by NAD(P)H-flavin reductase: fre (RGQ13_01300).
FMN => Reduced FMN. Reduced FMN + NAD+ <=> FMN + NADH + H+ (R05705, EC 1.5.1.36, 1.5.1.41). Catalysed by NAD(P)H-flavin reductase: fre; 4-hydroxyphenylacetate 3-hydroxylase, reductase component: RGQ13_19205.
Dimethylallyl phosphate + Reduced FMN => Prenylated FMNH2. Dimethylallyl phosphate + Reduced FMN <=> Prenylated FMNH2 + Orthophosphate (R11225, EC 2.5.1.129). Catalysed by flavin prenyltransferase: RGQ13_16365.
Riboflavin => Reduced riboflavin. Reduced riboflavin + NAD+ <=> Riboflavin + NADH + H+ (R09750, EC 1.5.1.36, 1.5.1.41). Catalysed by NAD(P)H-flavin reductase: fre; 4-hydroxyphenylacetate 3-hydroxylase, reductase component: RGQ13_19205.
FAD => FADH2. FADH2 + NAD+ <=> FAD + NADH + H+ (R09748, EC 1.5.1.36). Catalysed by 4-hydroxyphenylacetate 3-hydroxylase, reductase component: RGQ13_19205.
Dimethylallyl diphosphate => Dimethylallyl phosphate. Dimethylallyl diphosphate + H2O <=> Dimethylallyl phosphate + Orthophosphate (R12896, EC 3.6.1.-). Catalysed by ADP-ribose diphosphatase: RGQ13_15995.

Name of this pathway: Riboflavin metabolism - Thalassotalea psychrophila
KEGG pathway tpsy00740
Class: Metabolism > Metabolism of cofactors and vitamins

Modules complete in this genome:
Riboflavin biosynthesis, plants and bacteria, GTP => riboflavin/FMN/FAD (M00125)
